Two-component system - Candidatus Brevifilum fermentans
KEGG pathway abat02020
Organism: Candidatus Brevifilum fermentans (Prokaryotes > Bacteria > Chloroflexota > Brevifilum)
Projected from a reference pathway through KEGG orthologs, so not all of it need apply to this organism.
Only part of this genome's gene assignments is listed here.
Class: Environmental Information Processing > Signal transduction

Two-component signal transduction systems enable bacteria to sense, respond, and adapt to changes in their environment or in their intracellular state. Each two-component system consists of a sensor protein-histidine kinase (HK) and a response regulator (RR). In the prototypical two-component pathway, the sensor HK phosphorylates its own conserved His residue in response to a signal(s) in the environment. Subsequently, the phosphoryl group of HK is transferred onto a specific Asp residue on the RR. The activated RR can then effect changes in cellular physiology, often by regulating gene expression. Two-component pathways thus often enable cells to sense and respond to stimuli by inducing changes in transcription.

[Interactions and regulation (reference wiring, genes placed by orthology)]
- Orthophosphate is linked to CFX1CAM_1678 [phoR] (relation type not given).
- liaR induces expression of liaR.
- Acetoacetate is linked to CFX1CAM_1248 [atoS] (relation type not given).

[Genes]
- ytsJ (CFX1CAM_0625): putative NAD-dependent malic enzyme 4 [K00027; EC 1.1.1.38]
- CFX1CAM_0208: conserved protein of unknown function [K00626; EC 2.3.1.9]
- CFX1CAM_1309: conserved protein of unknown function [K00626; EC 2.3.1.9]
- CFX1CAM_1391: conserved protein of unknown function [K00626; EC 2.3.1.9]
- rffE (CFX1CAM_2029): UDP-N-acetyl glucosamine-2-epimerase [K01791; EC 5.1.3.14]
- dnaA (CFX1CAM_0001): Chromosomal replication initiator protein DnaA [K02313]
- wecC (CFX1CAM_0297): UDP-N-acetyl-D-mannosamine dehydrogenase [K02472; EC 1.1.1.336]
- rpoN (CFX1CAM_1249): RNA polymerase sigma-54 factor [K03092]
- yedY (CFX1CAM_0269): methionine sulfoxide reductase catalytic subunit [K07147; EC 1.8.-.-]
- CFX1CAM_1678: putative two-component sensor histidine kinase [K07636; EC 2.7.13.3]
- mprA (CFX1CAM_2018): two-component system, OmpR family, response regulator MprA [K07669]
- CFX1CAM_1248: conserved protein of unknown function [K07710; EC 2.7.13.3]
- liaR (CFX1CAM_1152): two-component system, NarL family, response regulator LiaR [K11618]
